Receptor: TACR1
Organism: Ovis aries

Ligands in cell-cell communication lists:
1. TAC1: listed by ConnectomeDB2025; inferred from the human pair; PMID 12548712, 1311270, 8702757, 8985159
2. TAC3: listed by ConnectomeDB2025; inferred from the human pair; PMID 12727971